One subsystem of Streptomyces lividans TK24 (jmcamza/biotech-strains-gems), a genome-scale metabolic model of Streptomyces lividans TK24: 3 reactions and 3 genes.
The model file names no subsystems; reactions are grouped by the subsystem or pathway that their identifiers have in BiGG, VMH, KEGG or MetaCyc, so a group may be only a fragment of its pathway.

reaction | equation | compartment | EC | gene rule | PMID
Adenylate kinase (Inorganic triphosphate) | AMP + Inorganic triphosphate ⇌ ADP + Diphosphate | cytosol | 2.7.4.3 | WP_003974247.1 | -
CTP synthase  NH3 | ATP + Ammonium + UTP → ADP + CTP + 2 H+ + Phosphate | cytosol | 6.3.4.2 | WP_003977049.1 | -
5-Methylcytosine aminohydrolase | H+ + H2O + 5-Methylcytosine ⇌ Ammonium + Thymine | cytosol | 3.5.4.1 | WP_003974924.1 | -

Genes: WP_003974247.1, WP_003977049.1, WP_003974924.1

Subsystem: Nucleotide Metabolism